Target: MRGPRD
Organism: Homo sapiens
Evidence: text mining, prediction, high-throughput screens or automatic expansion of pathway diagrams; not curated as such by hand
Identifier: Q8TDS7
Protein name: Mas-related G protein-coupled receptor member D

Text-mined or predicted regulation:
Transcription factors without a cited paper, each regulates transcription of MRGPRD: CTCF, ESR1, ETS1, GATA3 [PAZAR, DoRothEA confidence D]; SNAPC4 [ReMap, DoRothEA confidence D]